DNA replication in Comamonas piscis

Class: Genetic information processing. Proteins placed by automatic annotation (unreviewed entries).

Member: ribonucleoside-diphosphate reductase (EC 1.17.4.1). Genes: HS961_06600 (A0A7G5EEV8), HS961_06605 (A0A7G5EEV9), nrdA (HS961_13940, A0A7G5EIM2)
  a 2'-deoxyribonucleoside 5'-diphosphate + [thioredoxin]-disulfide + H2O = a ribonucleoside 5'-diphosphate + [thioredoxin]-dithiol [RHEA:23252]
Other members. Genes: nrdB (HS961_13935, A0A7G5EIM1)
